Organism: Davidia involucrata
Source: MapMan bin assignment (PLAZA 5.0)

Genes assigned to this bin (3):
- Dinv04679
- Dinv11807
- Dinv31344

MapMan bin: Protein translocation > endoplasmic reticulum > GET post-translational insertion system > GET4-GET5 scaffold subcomplex > GET3-recruitment component GET4
Identifier: 23.3.2.3.1
Parent bin: Protein translocation > endoplasmic reticulum > GET post-translational insertion system > GET4-GET5 scaffold subcomplex
